Organism: Methanosarcina thermophila TM-1. Proteins placed by automatic annotation (unreviewed entries).

Member: pyruvate, water dikinase (EC 2.7.9.2). Genes: MSTHT_0184 (A0A0E3N9X8)
  pyruvate + ATP + H2O = phosphoenolpyruvate + AMP + phosphate + 2 H(+) [RHEA:11364]
Member: triose-phosphate isomerase (EC 5.3.1.1). Genes: tpiA (MSTHT_1786, A0A0E3H961)
  D-glyceraldehyde 3-phosphate = dihydroxyacetone phosphate [RHEA:18585]

Pathway: gluconeogenesis (carbohydrate biosynthesis) in Methanosarcina thermophila TM-1.
